A KEGG organism pathway
Organism: Nitrospira moscoviensis (Prokaryotes > Bacteria > Nitrospirota > Nitrospira)
Derived from the reference map by orthology, which does not show that the pathway is active here.

[Reactions]
- L-Asparaginyl-tRNA(Asn) => L-Aspartyl-tRNA(Asn). L-Asparaginyl-tRNA(Asn) + L-Glutamate + Orthophosphate + ADP <=> L-Aspartyl-tRNA(Asn) + L-Glutamine + ATP + H2O (R04212, EC 6.3.5.6). Catalysed by aspartyl-tRNA(Asn)/glutamyl-tRNA(Gln) amidotransferase subunit A: gatA (NITMOv2_3432); aspartyl-tRNA(Asn)/glutamyl-tRNA(Gln) amidotransferase subunit B: gatB (NITMOv2_3429); aspartyl-tRNA(Asn)/glutamyl-tRNA(Gln) amidotransferase subunit C: gatC (NITMOv2_3434).
- Glutaminyl-tRNA => L-Glutamyl-tRNA(Gln). Glutaminyl-tRNA + L-Glutamate + Orthophosphate + ADP <=> L-Glutamyl-tRNA(Gln) + L-Glutamine + ATP + H2O (R03905, EC 6.3.5.7). Catalysed by aspartyl-tRNA(Asn)/glutamyl-tRNA(Gln) amidotransferase subunit A: gatA; aspartyl-tRNA(Asn)/glutamyl-tRNA(Gln) amidotransferase subunit B: gatB; aspartyl-tRNA(Asn)/glutamyl-tRNA(Gln) amidotransferase subunit C: gatC.
- L-Glutamate => L-Glutamyl-tRNA(Glu). tRNA(Glu) + L-Glutamate + ATP <=> L-Glutamyl-tRNA(Glu) + Diphosphate + AMP (R05578, EC 6.1.1.17). Catalysed by glutamyl-tRNA synthetase: gltX (NITMOv2_4315).

[Other genes on the map]
- NITMOv2_tRNA14: tRNA-Ala [K14218]
- NITMOv2_tRNA21: tRNA-Ala [K14218]
- NITMOv2_tRNA42: tRNA-Ala [K14218]
- NITMOv2_tRNA17: tRNA-Arg [K14219]
- NITMOv2_tRNA18: tRNA-Arg [K14219]
- NITMOv2_tRNA22: tRNA-Arg [K14219]
- NITMOv2_tRNA4: tRNA-Arg [K14219]
- NITMOv2_tRNA41: tRNA-Arg [K14219]
- NITMOv2_tRNA32: tRNA-Asp [K14221]
- NITMOv2_tRNA5: tRNA-Cys [K14222]
- NITMOv2_tRNA26: tRNA-Gln [K14223]
- NITMOv2_tRNA27: tRNA-Gln [K14223]
- NITMOv2_tRNA28: tRNA-Glu [K14224]
- NITMOv2_tRNA30: tRNA-Glu [K14224]
- NITMOv2_tRNA10: tRNA-Gly [K14225]
- NITMOv2_tRNA3: tRNA-Gly [K14225]
- NITMOv2_tRNA36: tRNA-Gly [K14225]
- NITMOv2_tRNA24: tRNA-His [K14226]
- NITMOv2_tRNA13: tRNA-Ile [K14227]
- NITMOv2_tRNA1: tRNA-Leu [K14228]
- NITMOv2_tRNA15: tRNA-Leu [K14228]
- NITMOv2_tRNA33: tRNA-Leu [K14228]
- NITMOv2_tRNA34: tRNA-Leu [K14228]
- NITMOv2_tRNA46: tRNA-Leu [K14228]
- NITMOv2_tRNA47: tRNA-Leu [K14228]
- NITMOv2_tRNA23: tRNA-Lys [K14229]
- NITMOv2_tRNA29: tRNA-Lys [K14229]
- NITMOv2_tRNA40: tRNA-Met [K14230]
- NITMOv2_tRNA44: tRNA-Met [K14230]
- NITMOv2_tRNA7: tRNA-Met [K14230]
- NITMOv2_tRNA20: tRNA-Phe [K14231]
- NITMOv2_tRNA39: tRNA-Phe [K14231]
- NITMOv2_tRNA16: tRNA-Pro [K14232]
- NITMOv2_tRNA25: tRNA-Pro [K14232]
- NITMOv2_tRNA8: tRNA-Pro [K14232]
- NITMOv2_tRNA19: tRNA-Ser [K14233]
- NITMOv2_tRNA2: tRNA-Ser [K14233]
- NITMOv2_tRNA37: tRNA-Ser [K14233]
- NITMOv2_tRNA38: tRNA-Ser [K14233]
- NITMOv2_tRNA11: tRNA-Thr [K14234]
- NITMOv2_tRNA35: tRNA-Thr [K14234]
- NITMOv2_tRNA6: tRNA-Thr [K14234]
- NITMOv2_tRNA12: tRNA-Trp [K14235]
- NITMOv2_tRNA9: tRNA-Tyr [K14236]
- NITMOv2_tRNA31: tRNA-Val [K14237]
- NITMOv2_tRNA43: tRNA-Val [K14237]
- NITMOv2_tRNA45: tRNA-Val [K14237]

The pathway described above: Aminoacyl-tRNA biosynthesis - Nitrospira moscoviensis
KEGG pathway nmv00970
Class: Genetic Information Processing > Translation
